1852367.3 (emmamglass/ProbioticsAndWomensHealth): Exchange and demand reactions
Organism: Ihubacter massiliensis
48 reactions.

Boundary reactions, extracellular, both ways: Mn2+; Adenosine; Mg; Thiamin; Folate; Riboflavin; Citrate; Citrulline; L-Methionine; L-Tryptophan; L-Valine; L-Tyrosine; Co2+; Pyridoxol; Tetrathionate; L-Proline; Ca2+; Deoxycytidine; Fe2+; Na+; PAN; BIOT; K+; L-Phenylalanine; Thyminose; Cl-; Oxaloacetate; Phosphate; L-Leucine; H2O; H+; Sulfite; methymenaquinol 7; L-Alanine; L-Arginine; L-Asparagine; L-Aspartate; L-Cysteine; L-Glutamine; L-Glutamate; Glycine; L-Histidine; L-Isoleucine; L-Lysine; L-Serine; L-Threonine; D-Glucose.
Boundary reactions, cytosol, leaves the system: Biomass.